Pathway: Valine, leucine and isoleucine biosynthesis - Klebsiella quasivariicola
KEGG pathway kqv00290
Organism: Klebsiella quasivariicola (Prokaryotes > Bacteria > Enterobacteria > Klebsiella)
The steps and any description are KEGG's general ones. This genome's genes are matched to them by orthology.
Only part of this genome's gene assignments is listed here.
Class: Metabolism > Amino acid metabolism

Leucine biosynthesis, 2-oxoisovalerate => 2-oxoisocaproate (module M00432, complete in this genome)
(1) 3-Methyl-2-oxobutanoic acid + Acetyl-CoA => alpha-Isopropylmalate. Reaction R01213.
(2) alpha-Isopropylmalate <=> (2R,3S)-3-Isopropylmalate. alpha-Isopropylmalate <=> 2-Isopropylmaleate + H2O (R03968, EC 4.2.1.33). Catalysed by 3-isopropylmalate/(R)-2-methylmalate dehydratase large subunit: leuC (B8P98_23345); 3-isopropylmalate/(R)-2-methylmalate dehydratase small subunit: leuD (B8P98_23350). Then: (2R,3S)-3-Isopropylmalate <=> 2-Isopropylmaleate + H2O (R04001, EC 4.2.1.33). Catalysed by 3-isopropylmalate/(R)-2-methylmalate dehydratase large subunit: leuC; 3-isopropylmalate/(R)-2-methylmalate dehydratase small subunit: leuD.
(3) (2R,3S)-3-Isopropylmalate => 4-Methyl-2-oxopentanoate. (2R,3S)-3-Isopropylmalate + NAD+ <=> (2S)-2-Isopropyl-3-oxosuccinate + NADH + H+ (R04426, EC 1.1.1.85). Catalysed by 3-isopropylmalate dehydrogenase: leuB (B8P98_23340). Then: 4-Methyl-2-oxopentanoate + CO2 <=> (2S)-2-Isopropyl-3-oxosuccinate (R01652). Non-enzymatic.

Isoleucine biosynthesis, pyruvate => 2-oxobutanoate (module M00535, partly present)
(1) Pyruvate => (R)-2-Methylmalate. Reaction R07399.
(2) (R)-2-Methylmalate => 2-Methylmaleate. (R)-2-Methylmalate <=> 2-Methylmaleate + H2O (R03896, EC 4.2.1.35). Catalysed by 3-isopropylmalate/(R)-2-methylmalate dehydratase large subunit: leuC; 3-isopropylmalate/(R)-2-methylmalate dehydratase small subunit: leuD.
(3) 2-Methylmaleate => D-erythro-3-Methylmalate. 2-Methylmaleate + H2O <=> D-erythro-3-Methylmalate (R03898, EC 4.2.1.35). Catalysed by 3-isopropylmalate/(R)-2-methylmalate dehydratase large subunit: leuC; 3-isopropylmalate/(R)-2-methylmalate dehydratase small subunit: leuD.
(4) D-erythro-3-Methylmalate => 2-Oxobutanoate. 2-Oxobutanoate + CO2 + NADH + H+ <=> D-erythro-3-Methylmalate + NAD+ (R00994, EC 1.1.1.85). Catalysed by 3-isopropylmalate dehydrogenase: leuB.

Further reactions
Pyruvate => (S)-2-Acetolactate. (S)-2-Acetolactate + CO2 <=> 2 Pyruvate (R00226, EC 2.2.1.6). Catalysed by acetolactate synthase I/II/III large subunit: ilvB (B8P98_00145), B8P98_05725, alsS (B8P98_12110), B8P98_23320, B8P98_26985; acetolactate synthase I/III small subunit: B8P98_00150, B8P98_23315; acetolactate synthase II small subunit: B8P98_26980.
2-Oxobutanoate => (S)-2-Aceto-2-hydroxybutanoate. Pyruvate + 2-Oxobutanoate <=> (S)-2-Aceto-2-hydroxybutanoate + CO2 (R08648, EC 2.2.1.6). Catalysed by acetolactate synthase I/II/III large subunit: ilvB, B8P98_05725, alsS, B8P98_23320, B8P98_26985; acetolactate synthase I/III small subunit: B8P98_00150, B8P98_23315; acetolactate synthase II small subunit: B8P98_26980.
L-Threonine => 2-Oxobutanoate. L-Threonine <=> 2-Oxobutanoate + Ammonia (R00996, EC 4.3.1.19). Catalysed by threonine dehydratase: ilvA (B8P98_26965).
3-Methyl-2-oxobutanoic acid <=> L-Valine. L-Valine + Pyruvate <=> 3-Methyl-2-oxobutanoic acid + L-Alanine (R01215, EC 2.6.1.66). Catalysed by alanine-synthesizing transaminase: B8P98_08365.

Modules complete in this genome
Valine/isoleucine biosynthesis, pyruvate => valine / 2-oxobutanoate => isoleucine (M00019)
Isoleucine biosynthesis, threonine => 2-oxobutanoate => isoleucine (M00570)
Leucine biosynthesis, 2-oxoisovalerate => 2-oxoisocaproate (M00432)
